Virion - Flavivirus and Alphavirus - Sorex fumeus (smoky shrew)
KEGG pathway sfum03264
Organism: Sorex fumeus (smoky shrew) (Eukaryotes > Animals > Mammals > Eulipotyphla)
Genes are placed on KEGG's reference pathway by orthology. The organism may not use every step.
Class: Genetic Information Processing > Information processing in viruses

Genes
  TYRO3 (130041317): (RefSeq) tyrosine-protein kinase receptor TYRO3 [K05116; EC 2.7.10.1]
  130022427: CD209 antigen-like protein E isoform X1 [K06563]
  130022431: CD209 antigen-like protein E [K06563]
  130022470: CD209 antigen-like protein C [K06563]
  130022471: CD209 antigen-like protein C [K06563]
  130022472: CD209 antigen-like protein C [K06563]
  130022473: CD209 antigen-like protein C [K06563]
  130022475: CD209 antigen-like protein 2 [K06563]
  130022476: CD209 antigen-like protein 2 [K06563]
  130022477: CD209 antigen-like protein 2 [K06563]
  MXRA8 (130036539): (RefSeq) matrix remodeling-associated protein 8 [K24402]
